acetaldehyde biosynthesis II

Organism: Theobroma cacao
Source: CocoaCyc enzyme list, placed on PMN pathways by enzyme name (computationally predicted pathway/genome database)

Reaction steps:
1. H+ + pyruvate => acetaldehyde + CO2 (EC 4.1.1.1; RXN-6161)
   enzyme: pyruvate decarboxylase, encoded by Thecc.09G351900, Thecc.05G011600, Thecc.06G174400

Genes (3): Thecc.09G351900, Thecc.05G011600, Thecc.06G174400

Identifier: PWY-6330
Synonyms: PDH-bypass; ligt-dark transition acetaldehyde biosynthesis
Pathway class: Acetaldehyde Biosynthesis; Phytoalexin Biosynthesis
Expected taxonomic range: Viridiplantae
Expected taxonomic range: Viridiplantae
References: PMID 19698964, 16666209, 16665586, 19538397

Summary (from the reference record of this pathway):
Acetaldehyde is one of the products that are released by plants into the atmosphere. This compound is reactive and of immense interest to atmospheric chemists, who are not able to account for large amounts of biogenic acetaldehyde [PMID 19538397]. Two models that explain the biosynthesis of acetaldehyde have been proposed. According to the model depicted here, which is related to light-dark transition, acetaldehyde is produced as a correction for imbalance in the cytosolic and mitochondrial pyruvate concentrations. This pathway premises on the hypothesis that the acetaldehyde is synthesized in the leaf itself by the action of tissue localized pyruvate decarboxylase, which is usually present in the leaf veins and petioles [PMID 19698964]. This pathway is similar to the (pyruvate dehydrogenase) PDH-bypass pathway for acetaldehyde that has been studied in the context of pollen development.
